Fatty acid biosynthesis in Pelotomaculum thermopropionicum SI

Class: Lipid metabolism. Proteins placed by automatic annotation (unreviewed entries).

Member: beta-ketoacyl-[acyl-carrier-protein] synthase III (EC 2.3.1.180); branched-chain beta-ketoacyl-[acyl-carrier-protein] synthase (EC 2.3.1.300). Genes: FabH (PTH_1745, A5D1E9)
  malonyl-[ACP] + acetyl-CoA + H(+) = 3-oxobutanoyl-[ACP] + CO2 + CoA [RHEA:12080]
  2-methylpropanoyl-CoA + malonyl-[ACP] + H(+) = 4-methyl-3-oxopentanoyl-[ACP] + CO2 + CoA [RHEA:42268]
  3-methylbutanoyl-CoA + malonyl-[ACP] + H(+) = 5-methyl-3-oxohexanoyl-[ACP] + CO2 + CoA [RHEA:42272]
  (2S)-2-methylbutanoyl-CoA + malonyl-[ACP] + H(+) = (4S)-4-methyl-3-oxohexanoyl-[ACP] + CO2 + CoA [RHEA:42276]
Member: 3-oxoacyl-[acyl-carrier-protein] reductase (EC 1.1.1.100). Genes: FabG (PTH_1742, A5D1E6)
  a (3R)-hydroxyacyl-[ACP] + NADP(+) = a 3-oxoacyl-[ACP] + NADPH + H(+) [RHEA:17397]
Member: beta-ketoacyl-[acyl-carrier-protein] synthase I (EC 2.3.1.41); beta-ketoacyl-[acyl-carrier-protein] synthase II (EC 2.3.1.179). Genes: FabB (PTH_1739, A5D1H7)
  a fatty acyl-[ACP] + malonyl-[ACP] + H(+) = a 3-oxoacyl-[ACP] + holo-[ACP] + CO2 [RHEA:22836]
  (9Z)-hexadecenoyl-[ACP] + malonyl-[ACP] + H(+) = 3-oxo-(11Z)-octadecenoyl-[ACP] + holo-[ACP] + CO2 [RHEA:55040]
Other members. Genes: AcpP (PTH_1740, A5D1H8), PTH_1174 (A5D314)
